Terpenoid backbone biosynthesis in Geminocystis herdmanii PCC 6308
Subsystem of EMBL GEMs Geminocystis herdmanii PCC 6308, a genome-scale metabolic model of Geminocystis herdmanii PCC 6308. It holds 3 reactions and 2 genes.
The model file names no subsystems; reactions are grouped by the subsystem or pathway that their identifiers have in BiGG, VMH, KEGG or MetaCyc, so a group may be only a fragment of its pathway.

- 2-C-methyl-D-erythritol 2,4-cyclodiphosphate + Nicotinamide adenine dinucleotide phosphate - reduced -> 1-hydroxy-2-methyl-2-(E)-butenyl 4-diphosphate + H2O + Nicotinamide adenine dinucleotide phosphate in the cytosol. 2C-methyl-D-erythritol 2,4 cyclodiphosphate dehydratase, encoded by WP_017295046.1.
- H+ + 1-hydroxy-2-methyl-2-(E)-butenyl 4-diphosphate + Nicotinamide adenine dinucleotide phosphate - reduced -> Dimethylallyl diphosphate + H2O + Nicotinamide adenine dinucleotide phosphate in the cytosol. 1-hydroxy-2-methyl-2-(E)-butenyl 4-diphosphate reductase (dmpp) (EC 1.17.1.2), encoded by WP_017293906.1.
- H+ + 1-hydroxy-2-methyl-2-(E)-butenyl 4-diphosphate + Nicotinamide adenine dinucleotide phosphate - reduced -> H2O + Isopentenyl diphosphate + Nicotinamide adenine dinucleotide phosphate in the cytosol. 1-hydroxy-2-methyl-2-(E)-butenyl 4-diphosphate reductase (ipdp) (EC 1.17.1.2), encoded by WP_017293906.1.

Genes: WP_017293906.1, WP_017295046.1